Pathway: Quorum sensing - Syntrophotalea acetylenivorans
KEGG pathway pef02024
Organism: Syntrophotalea acetylenivorans (Prokaryotes > Bacteria > Thermodesulfobacteriota > Syntrophotalea)
The steps and any description are KEGG's general ones. This genome's genes are matched to them by orthology.
Class: Cellular Processes > Cellular community - prokaryotes

Quorum sensing (QS) is a regulatory system that allows bacteria to share information about cell density and adjust gene expression accordingly. All QS bacteria produce and release chemical signal molecules called autoinducers (AIs) that increase in concentration as a function of cell density. The most commonly studied AIs belong to one of the following three categories: acylated homoserine lactones, also referred to as AI-1, used by Gram-negative bacteria; peptide signals, used by Gram-positive bacteria; and AI-2, used by both Gram-negative and Gram-positive bacteria. QS can be divided into at least 4 steps: production of AIs by the bacterial cell; release of AIs, either actively or passively, into the surrounding environment; recognition of AIs by specific receptors; and leading to changes in gene regulation once they exceed a threshold concentration. The processes controlled by QS include virulence, competence, conjugation, antibiotic production, motility, sporulation, and biofilm formation.

## Interactions and regulation (reference wiring, genes placed by orthology)
* Key: -> activation, -| inhibition, => induced expression, =| repressed expression, --- binding, -+- dissociation, ..> indirect effect, -/- lost interaction, ... state change.
* A7E78_11505 [glrK] -> A7E78_11515 [glrR] (phosphorylation)

## Genes
* A7E78_01725: RNA chaperone Hfq [K03666]
* A7E78_07355: anthranilate synthase component I [K01657; EC 4.1.3.27]
* A7E78_07350: anthranilate synthase component 2 [K01658; EC 4.1.3.27]
* A7E78_12540: 3-deoxy-7-phosphoheptulonate synthase [K01626; EC 2.5.1.54]
* A7E78_11505: hypothetical protein [K07711; EC 2.7.13.3]
* A7E78_11515: two-component system response regulator GlrR [K07715]
* A7E78_13450: hypothetical protein [K11530; EC 5.3.1.32]
* A7E78_06225: ABC transporter substrate-binding protein [K02055]
* A7E78_11485: ABC transporter substrate-binding protein [K02055]
* A7E78_02965: AMP-dependent synthetase [K01897; EC 6.2.1.3]
* A7E78_11405: hypothetical protein [K10914]
* A7E78_01870: riboflavin biosynthesis protein RibD [K11752; EC 3.5.4.26, 1.1.1.193]
* A7E78_07695: hypothetical protein [K18139]
* A7E78_04200: peptide-binding protein [K02035]
* A7E78_04195: diguanylate cyclase [K02033]
* A7E78_04180: peptide ABC transporter permease [K02034]
* A7E78_06610: dipeptide/oligopeptide/nickel ABC transporter ATP-binding protein [K02031]
* A7E78_06615: peptide ABC transporter ATP-binding protein [K02032]
* A7E78_10305: hypothetical protein [K03217]
* A7E78_07560: preprotein translocase subunit SecE [K03073]
* A7E78_02565: preprotein translocase subunit SecG [K03075]
* A7E78_07400: preprotein translocase subunit SecY [K03076]
* A7E78_04815: preprotein translocase subunit YajC [K03210]
* A7E78_06665: preprotein translocase subunit SecA [K03070; EC 7.4.2.8]
* A7E78_12770: signal recognition particle-docking protein FtsY [K03110]
* A7E78_14020: signal recognition particle protein [K03106; EC 3.6.5.4]
